# Biosynthesis of type II polyketide products - Micromonospora robiginosa
KEGG pathway mfeu01057
Organism: Micromonospora robiginosa (Prokaryotes > Bacteria > Actinomycetota > Micromonospora)
Derived from the reference map by orthology, which does not show that the pathway is active here.
Class: Metabolism > Metabolism of terpenoids and polyketides

## Nogalavinone/aklavinone biosynthesis, deoxynogalonate/deoxyaklanonate => nogalavinone/aklavinone (module M00781, complete in this genome)
1) Deoxynogalonate => Nogalonate. Deoxynogalonate + Oxygen <=> Nogalonate + H2O (R09327, EC 1.13.12.22). Catalysed by deoxynogalonate / 12-deoxyaklanonic acid monooxygenase: H1D33_25705.
2) Nogalonate => Methyl nogalonate. Nogalonate + S-Adenosyl-L-methionine <=> Methyl nogalonate + S-Adenosyl-L-homocysteine (R06675, EC 2.1.1.-). Catalysed by O-methyltransferase / aklanonic acid methyltransferase: H1D33_25555.
3) Methyl nogalonate <=> Nogalaviketone (R09328, EC 5.5.1.26). Catalysed by nogalonic acid methyl ester cyclase / aklanonic acid methyl ester cyclase: H1D33_25685.
4) Nogalaviketone => Nogalavinone. Nogalaviketone + NADPH + H+ <=> Nogalavinone + NADP+ (R09329, EC 1.1.1.-). Catalysed by nogalaviketone/aklaviketone reductase: H1D33_25720.
5) New starting compound: 12-Deoxyaklanonic acid => Aklanonate. 12-Deoxyaklanonic acid + Oxygen <=> Aklanonate + H2O (R06679, EC 1.13.12.-). Catalysed by deoxynogalonate / 12-deoxyaklanonic acid monooxygenase: H1D33_25705.
6) Aklanonate => Methyl aklanonate. Aklanonate + S-Adenosyl-L-methionine <=> Methyl aklanonate + S-Adenosyl-L-homocysteine (R06680, EC 2.1.1.288). Catalysed by O-methyltransferase / aklanonic acid methyltransferase: H1D33_25555.
7) Methyl aklanonate <=> Aklaviketone (R06681, EC 5.5.1.23). Catalysed by nogalonic acid methyl ester cyclase / aklanonic acid methyl ester cyclase: H1D33_25685.
8) Aklaviketone => Aklavinone. Aklaviketone + NADPH + H+ <=> Aklavinone + NADP+ (R06682, EC 1.1.1.362). Catalysed by nogalaviketone/aklaviketone reductase: H1D33_25720.

## Further reactions
Methyl nogalonate <=> Auraviketone (R06676, EC 5.5.1.23). Catalysed by nogalonic acid methyl ester cyclase / aklanonic acid methyl ester cyclase: H1D33_25685.
Auraviketone => Auramycinone. Auraviketone + NADPH + H+ <=> Auramycinone + NADP+ (R06677, EC 1.1.1.362). Catalysed by nogalaviketone/aklaviketone reductase: H1D33_25720.
Nogalavinone <=> 1-OH-Nogalamycinone (R09330). Catalysed by C-1 hydroxylase: H1D33_25585.
Nonaketamide monocyclic intermediate <=> Nonaketamide tricyclic intermediate (R09188). Catalysed by cyclase: H1D33_25780.
7,9,12-Decaketide intermediate 3 <=> Deoxynogalonate (R09325). Catalysed by cyclase: H1D33_25780.
7,9,12-Decaketide intermediate 6 <=> 12-Deoxyaklanonic acid (R09326). Catalysed by cyclase: H1D33_25780.
7,12-Decaketide intermediate 1 <=> Decaketide tricyclic intermediate (R09350). Catalysed by cyclase: H1D33_25780.

## Other genes on the map
H1D33_25005: flavin reductase family protein [K21297; EC 1.5.1.36]

## Modules complete in this genome
Nogalavinone/aklavinone biosynthesis, deoxynogalonate/deoxyaklanonate => nogalavinone/aklavinone (M00781)
